UDP-alpha-D-glucuronate biosynthesis in Cellulomonas fimi ATCC 484

Class: Nucleotide-sugar biosynthesis. Proteins placed by automatic annotation (unreviewed entries).

Sub-pathway: UDP-alpha-D-glucuronate from UDP-alpha-D-glucose
Step 1 of 1: UDP-glucose 6-dehydrogenase (EC 1.1.1.22). Genes: Celf_0730 (F4GZE9), Celf_3611 (F4H3Q3)
  UDP-alpha-D-glucose + 2 NAD(+) + H2O = UDP-alpha-D-glucuronate + 2 NADH + 3 H(+) [RHEA:23596]
